# Glycolysis / Gluconeogenesis - Marinobacterium sp. LSUCC0821
KEGG pathway marl00010
Organism: Marinobacterium sp. LSUCC0821 (Prokaryotes > Bacteria > other Gammaproteobacteria > Marinobacterium)
Derived from the reference map by orthology, which does not show that the pathway is active here.
Only part of this genome's gene assignments is listed here.
Class: Metabolism > Carbohydrate metabolism

[Glycolysis (Embden-Meyerhof pathway), glucose => pyruvate (module M00001, complete in this genome)]
1) alpha-D-Glucose => alpha-D-Glucose 6-phosphate. ATP + alpha-D-Glucose <=> ADP + alpha-D-Glucose 6-phosphate (R01786, EC 2.7.1.2). Catalysed by glucokinase: HH196_04940.
2) alpha-D-Glucose 6-phosphate <=> D-Fructose 6-phosphate (R13199, EC 5.3.1.9). Catalysed by glucose-6-phosphate isomerase: pgi (HH196_04980), pgi (HH196_06985).
3) D-Fructose 6-phosphate => D-Fructose 1,6-bisphosphate. ATP + D-Fructose 6-phosphate <=> ADP + D-Fructose 1,6-bisphosphate (R00756, EC 2.7.1.11). Catalysed by 6-phosphofructokinase 1: pfkA (HH196_09380).
4) D-Fructose 1,6-bisphosphate <=> Glycerone phosphate + D-Glyceraldehyde 3-phosphate (R01068, EC 4.1.2.13). Catalysed by fructose-bisphosphate aldolase, class II: HH196_04055, HH196_09695.
5) Glycerone phosphate <=> D-Glyceraldehyde 3-phosphate. D-Glyceraldehyde 3-phosphate <=> Glycerone phosphate (R01015, EC 5.3.1.1). Catalysed by triosephosphate isomerase (TIM): HH196_04695.
6) D-Glyceraldehyde 3-phosphate <=> 3-Phospho-D-glyceroyl phosphate. D-Glyceraldehyde 3-phosphate + Orthophosphate + NAD+ <=> 3-Phospho-D-glyceroyl phosphate + NADH + H+ (R01061, EC 1.2.1.12). Catalysed by glyceraldehyde 3-phosphate dehydrogenase (phosphorylating): HH196_03945, gap (HH196_04950).
7) 3-Phospho-D-glyceroyl phosphate <=> 3-Phospho-D-glycerate. ATP + 3-Phospho-D-glycerate <=> ADP + 3-Phospho-D-glyceroyl phosphate (R01512, EC 2.7.2.3). Catalysed by phosphoglycerate kinase: HH196_09690.
8) 3-Phospho-D-glycerate <=> 2-Phospho-D-glycerate. 2-Phospho-D-glycerate <=> 3-Phospho-D-glycerate (R01518, EC 5.4.2.12). Catalysed by 2,3-bisphosphoglycerate-independent phosphoglycerate mutase: HH196_08760.
9) 2-Phospho-D-glycerate <=> Phosphoenolpyruvate. 2-Phospho-D-glycerate <=> Phosphoenolpyruvate + H2O (R00658, EC 4.2.1.11). Catalysed by enolase 1/2/3: eno (HH196_11255).
10) Phosphoenolpyruvate => Pyruvate. ATP + Pyruvate <=> ADP + Phosphoenolpyruvate (R00200, EC 2.7.1.40). Catalysed by pyruvate kinase: pyk (HH196_04955).

[Gluconeogenesis, oxaloacetate => fructose-6P (module M00003, complete in this genome)]
1) Oxaloacetate => Phosphoenolpyruvate. ATP + Oxaloacetate <=> ADP + Phosphoenolpyruvate + CO2 (R00341, EC 4.1.1.49). Catalysed by phosphoenolpyruvate carboxykinase (ATP): HH196_08025.
2) Phosphoenolpyruvate <=> 2-Phospho-D-glycerate. Reaction R00658 (eno), as in step 9 of module M00001.
3) 2-Phospho-D-glycerate <=> 3-Phospho-D-glycerate. Reaction R01518 (HH196_08760), as in step 8 of module M00001.
4) 3-Phospho-D-glycerate <=> 3-Phospho-D-glyceroyl phosphate. Reaction R01512 (HH196_09690), as in step 7 of module M00001.
5) 3-Phospho-D-glyceroyl phosphate <=> D-Glyceraldehyde 3-phosphate. Reaction R01061 (HH196_03945, gap), as in step 6 of module M00001.
6) D-Glyceraldehyde 3-phosphate <=> Glycerone phosphate. Reaction R01015 (HH196_04695), as in step 5 of module M00001.
7) Glycerone phosphate + D-Glyceraldehyde 3-phosphate <=> D-Fructose 1,6-bisphosphate. Reaction R01068 (HH196_04055, HH196_09695), as in step 4 of module M00001.
8) D-Fructose 1,6-bisphosphate => D-Fructose 6-phosphate. D-Fructose 1,6-bisphosphate + H2O <=> D-Fructose 6-phosphate + Orthophosphate (R00762, EC 3.1.3.11). Catalysed by fructose-1,6-bisphosphatase I / sedoheptulose-1,7-bisphosphatase: HH196_04075; fructose-1,6-bisphosphatase I: HH196_01015.

[Pyruvate oxidation, pyruvate => acetyl-CoA (module M00307, complete in this genome)]
1) Pyruvate + Thiamin diphosphate => 2-(alpha-Hydroxyethyl)thiamine diphosphate. Pyruvate + Thiamin diphosphate <=> 2-(alpha-Hydroxyethyl)thiamine diphosphate + CO2 (R00014, EC 1.2.4.1). Catalysed by pyruvate dehydrogenase E1 component: aceE (HH196_05965).
2) 2-(alpha-Hydroxyethyl)thiamine diphosphate + Enzyme N6-(lipoyl)lysine <=> [Dihydrolipoyllysine-residue acetyltransferase] S-acetyldihydrolipoyllysine + Thiamin diphosphate (R03270, EC 1.2.4.1). Catalysed by pyruvate dehydrogenase E1 component: aceE.
3) [Dihydrolipoyllysine-residue acetyltransferase] S-acetyldihydrolipoyllysine <=> Acetyl-CoA + Enzyme N6-(dihydrolipoyl)lysine. Acetyl-CoA + Enzyme N6-(dihydrolipoyl)lysine <=> CoA + [Dihydrolipoyllysine-residue acetyltransferase] S-acetyldihydrolipoyllysine (R02569, EC 2.3.1.12). Catalysed by pyruvate dehydrogenase E2 component (dihydrolipoyllysine-residue acetyltransferase): aceF (HH196_05960).
Alternative to steps 1-3: Pyruvate => Acetyl-CoA. Pyruvate + CoA + NAD+ <=> Acetyl-CoA + CO2 + NADH + H+ (R00209, EC 1.2.1.104). Catalysed by pyruvate dehydrogenase E1 component: aceE; dihydrolipoyl dehydrogenase: lpdA (HH196_05005); pyruvate dehydrogenase E2 component (dihydrolipoyllysine-residue acetyltransferase): aceF.
4) Enzyme N6-(dihydrolipoyl)lysine <=> Enzyme N6-(lipoyl)lysine. Enzyme N6-(dihydrolipoyl)lysine + NAD+ <=> Enzyme N6-(lipoyl)lysine + NADH + H+ (R07618, EC 1.8.1.4). Catalysed by dihydrolipoyl dehydrogenase: lpdA.

[Further reactions]
beta-D-Glucose => beta-D-Glucose 6-phosphate. ATP + beta-D-Glucose <=> ADP + beta-D-Glucose 6-phosphate (R01600, EC 2.7.1.2). Catalysed by glucokinase: HH196_04940.
alpha-D-Glucose 6-phosphate <=> beta-D-Glucose 6-phosphate (R02739, EC 5.3.1.9). Catalysed by glucose-6-phosphate isomerase: pgi.
alpha-D-Glucose 6-phosphate <=> beta-D-Fructose 6-phosphate (R02740, EC 5.3.1.9). Catalysed by glucose-6-phosphate isomerase: pgi.
Pyruvate <=> Phosphoenolpyruvate. ATP + Pyruvate + H2O <=> AMP + Phosphoenolpyruvate + Orthophosphate (R00199, EC 2.7.9.2). Catalysed by pyruvate, water dikinase: ppsA (HH196_05485).
Acetate => Acetyl-CoA. ATP + Acetate + CoA <=> AMP + Diphosphate + Acetyl-CoA (R00235, EC 6.2.1.1). Catalysed by acetyl-CoA synthetase: acs (HH196_11400).
D-Glucose 1-phosphate <=> alpha-D-Glucose 6-phosphate (R00959, EC 5.4.2.2). Catalysed by phosphoglucomutase: HH196_02910; phosphomannomutase / phosphoglucomutase: HH196_08730.

[Modules complete in this genome]
Glycolysis, core module involving three-carbon compounds (M00002)
Gluconeogenesis, oxaloacetate => fructose-6P (M00003)
Glycolysis (Embden-Meyerhof pathway), glucose => pyruvate (M00001)
Pyruvate oxidation, pyruvate => acetyl-CoA (M00307)
